Sphingolipid metabolism in Komagataella phaffii GS115
Subsystem of ecModel_batch_improved (Yeast-Species-GEMs, ec_Komagataella_pastoris_GEM), a genome-scale metabolic model of Komagataella phaffii GS115. It holds 76 reactions and 8 genes.

1. IPS phospholipase C (r_0596), EC 3.1.4.-
   H2O + mannosylinositol phosphorylceramide A (C24) => ceramide-1 (C24) + mannose-1D-myo-inositol 1-phosphate  (endoplasmic reticulum)
   Genes: PAS_chr4_0866

2. ceramide-1 hydroxylase (24C) (r_0259), EC 1.-.-.-
   ceramide-1 (C24) + H+ + NADPH + oxygen => ceramide-2 (C24) + H2O + NADP(+)  (endoplasmic reticulum)
   Genes: PAS_chr3_0425

3. dihydroceramidase (r_0342), EC 3.5.1.-
   ceramide-2 (C24) => lignoceric acid + phytosphingosine  (endoplasmic reticulum)
   Genes: PAS_chr2-2_0252

4. dihydroceramidase (r_0340), EC 3.5.1.-
   lignoceric acid + sphinganine => ceramide-1 (C24)  (endoplasmic reticulum)
   Genes: PAS_chr2-2_0252

5. dihydroceramidase (reversible) (r_0340_REV), EC 3.5.1.-
   ceramide-1 (C24) => lignoceric acid + sphinganine  (endoplasmic reticulum)
   Genes: PAS_chr2-2_0252

6. phytoceramidase (r_0919), EC 3.5.1.-
   lignoceric acid + phytosphingosine => ceramide-2 (C24)  (endoplasmic reticulum)
   Genes: PAS_chr2-2_0252

7. dihydroceramidase (r_0341), EC 3.5.1.-
   cerotic acid + sphinganine => ceramide-1 (C26)  (endoplasmic reticulum)
   Genes: PAS_chr2-2_0252

8. ceramide-1 hydroxylase (26C) (r_0261), EC 1.-.-.-
   ceramide-1 (C26) + H+ + NADPH + oxygen => ceramide-2 (C26) + H2O + NADP(+)  (endoplasmic reticulum)
   Genes: PAS_chr3_0425

9. dihydroceramidase (r_0343), EC 3.5.1.-
   ceramide-2 (C26) => cerotic acid + phytosphingosine  (endoplasmic reticulum)
   Genes: PAS_chr2-2_0252

10. sphingolipid long chain base kinase (phytosphingosine) (r_1006), EC 2.7.1.91
   ATP + phytosphingosine => ADP + H+ + phytosphingosine 1-phosphate  (endoplasmic reticulum)
   Genes: PAS_chr3_0399

11. Phytosphingosine phosphate lyase (r_0921), EC 4.1.2.27
   phytosphingosine 1-phosphate => 2-hydroxyhexadecanal + O-phosphoethanolamine  (endoplasmic reticulum)
   Genes: PAS_chr4_0598

12. dihydroceramidase (reversible) (r_0341_REV), EC 3.5.1.-
   ceramide-1 (C26) => cerotic acid + sphinganine  (endoplasmic reticulum)
   Genes: PAS_chr2-2_0252

13. phytosphingosine synthesis (r_0922), EC 1.-.-.-
   H+ + NADPH + oxygen + sphinganine => H2O + NADP(+) + phytosphingosine  (endoplasmic reticulum)
   Genes: PAS_chr3_0425

14. sphingolipid long chain base kinase (sphinganine) (r_1007), EC 2.7.1.91
   ATP + sphinganine => ADP + H+ + sphinganine 1-phosphate  (endoplasmic reticulum)
   Genes: PAS_chr3_0399

15. sphinganine phosphate lyase (r_1003), EC 4.1.2.27
   sphinganine 1-phosphate => hexadecanal + O-phosphoethanolamine  (endoplasmic reticulum)
   Genes: PAS_chr4_0598

16. IPS phospholipase C (r_0597), EC 3.1.4.-
   H2O + mannosylinositol phosphorylceramide A (C26) => ceramide-1 (C26) + mannose-1D-myo-inositol 1-phosphate  (endoplasmic reticulum)
   Genes: PAS_chr4_0866

17. IPS phospholipase C (r_0598), EC 3.1.4.-
   H2O + mannosylinositol phosphorylceramide B' (C24) => ceramide-2' (C24) + mannose-1D-myo-inositol 1-phosphate  (endoplasmic reticulum)
   Genes: PAS_chr4_0866

18. IPS phospholipase C (r_0599), EC 3.1.4.-
   H2O + mannosylinositol phosphorylceramide B' (C26) => ceramide-2' (C26) + mannose-1D-myo-inositol 1-phosphate  (endoplasmic reticulum)
   Genes: PAS_chr4_0866

19. IPS phospholipase C (r_0600), EC 3.1.4.-
   H2O + mannosylinositol phosphorylceramide B (C24) => ceramide-2 (C24) + mannose-1D-myo-inositol 1-phosphate  (endoplasmic reticulum)
   Genes: PAS_chr4_0866

20. IPS phospholipase C (r_0601), EC 3.1.4.-
   H2O + mannosylinositol phosphorylceramide B (C26) => ceramide-2 (C26) + mannose-1D-myo-inositol 1-phosphate  (endoplasmic reticulum)
   Genes: PAS_chr4_0866

21. IPS phospholipase C (r_0602), EC 3.1.4.-
   H2O + mannosylinositol phosphorylceramide C (C24) => ceramide-3 (C24) + mannose-1D-myo-inositol 1-phosphate  (endoplasmic reticulum)
   Genes: PAS_chr4_0866

22. IPS phospholipase C (r_0603), EC 3.1.4.-
   H2O + mannosylinositol phosphorylceramide C (C26) => ceramide-3 (C26) + mannose-1D-myo-inositol 1-phosphate  (endoplasmic reticulum)
   Genes: PAS_chr4_0866

23. IPS phospholipase C (r_0604), EC 3.1.4.-
   H2O + mannosylinositol phosphorylceramide D (C24) => ceramide-4 (C24) + mannose-1D-myo-inositol 1-phosphate  (endoplasmic reticulum)
   Genes: PAS_chr4_0866

24. IPS phospholipase C (r_0605), EC 3.1.4.-
   H2O + mannosylinositol phosphorylceramide D (C26) => ceramide-4 (C26) + mannose-1D-myo-inositol 1-phosphate  (endoplasmic reticulum)
   Genes: PAS_chr4_0866

25. IPS phospholipase C (r_0606), EC 3.1.4.-
   H2O + inositol phosphomannosylinositol phosphoceramide A (C24) => ceramide-1 (C24) + mannose-(1D-myo-inositol 1-phosphate)2  (endoplasmic reticulum)
   Genes: PAS_chr4_0866

26. IPS phospholipase C (r_0607), EC 3.1.4.-
   H2O + inositol phosphomannosylinositol phosphoceramide A (C26) => ceramide-1 (C26) + mannose-(1D-myo-inositol 1-phosphate)2  (endoplasmic reticulum)
   Genes: PAS_chr4_0866

27. IPS phospholipase C (r_0608), EC 3.1.4.-
   H2O + inositol phosphomannosylinositol phosphoceramide B' (C24) => ceramide-2' (C24) + mannose-(1D-myo-inositol 1-phosphate)2  (endoplasmic reticulum)
   Genes: PAS_chr4_0866

28. IPS phospholipase C (r_0609), EC 3.1.4.-
   H2O + inositol phosphomannosylinositol phosphoceramide B' (C26) => ceramide-2' (C26) + mannose-(1D-myo-inositol 1-phosphate)2  (endoplasmic reticulum)
   Genes: PAS_chr4_0866

29. IPS phospholipase C (r_0610), EC 3.1.4.-
   H2O + inositol phosphomannosylinositol phosphoceramide B (C24) => ceramide-2 (C24) + mannose-(1D-myo-inositol 1-phosphate)2  (endoplasmic reticulum)
   Genes: PAS_chr4_0866

30. IPS phospholipase C (r_0611), EC 3.1.4.-
   H2O + inositol phosphomannosylinositol phosphoceramide B (C26) => ceramide-2 (C26) + mannose-(1D-myo-inositol 1-phosphate)2  (endoplasmic reticulum)
   Genes: PAS_chr4_0866

31. IPS phospholipase C (r_0612), EC 3.1.4.-
   H2O + inositol phosphomannosylinositol phosphoceramide C (C24) => ceramide-3 (C24) + mannose-(1D-myo-inositol 1-phosphate)2  (endoplasmic reticulum)
   Genes: PAS_chr4_0866

32. IPS phospholipase C (r_0613), EC 3.1.4.-
   H2O + inositol phosphomannosylinositol phosphoceramide C (C26) => ceramide-3 (C26) + mannose-(1D-myo-inositol 1-phosphate)2  (endoplasmic reticulum)
   Genes: PAS_chr4_0866

33. IPS phospholipase C (r_0614), EC 3.1.4.-
   H2O + inositol phosphomannosylinositol phosphoceramide D (C24) => ceramide-4 (C24) + mannose-(1D-myo-inositol 1-phosphate)2  (endoplasmic reticulum)
   Genes: PAS_chr4_0866

34. IPS phospholipase C (r_0615), EC 3.1.4.-
   H2O + inositol phosphomannosylinositol phosphoceramide D (C26) => ceramide-4 (C26) + mannose-(1D-myo-inositol 1-phosphate)2  (endoplasmic reticulum)
   Genes: PAS_chr4_0866

35. IPS phospholipase C (r_0616), EC 3.1.4.-
   H2O + inositol-P-ceramide A (C24) => 1D-myo-inositol 3-phosphate + ceramide-1 (C24)  (mitochondrion)
   Genes: PAS_chr4_0866

36. IPS phospholipase C (r_0617), EC 3.1.4.-
   H2O + inositol-P-ceramide A (C26) => 1D-myo-inositol 3-phosphate + ceramide-1 (C26)  (mitochondrion)
   Genes: PAS_chr4_0866

37. IPS phospholipase C (r_0618), EC 3.1.4.-
   H2O + inositol-P-ceramide B' (C24) => 1D-myo-inositol 3-phosphate + ceramide-2' (C24)  (mitochondrion)
   Genes: PAS_chr4_0866

38. IPS phospholipase C (r_0619), EC 3.1.4.-
   H2O + inositol-P-ceramide B' (C26) => 1D-myo-inositol 3-phosphate + ceramide-2' (C26)  (mitochondrion)
   Genes: PAS_chr4_0866

39. IPS phospholipase C (r_0620), EC 3.1.4.-
   H2O + inositol-P-ceramide B (C24) => 1D-myo-inositol 3-phosphate + ceramide-2 (C24)  (mitochondrion)
   Genes: PAS_chr4_0866

40. IPS phospholipase C (r_0621), EC 3.1.4.-
   H2O + inositol-P-ceramide B (C26) => 1D-myo-inositol 3-phosphate + ceramide-2 (C26)  (mitochondrion)
   Genes: PAS_chr4_0866

41. IPS phospholipase C (r_0622), EC 3.1.4.-
   H2O + inositol-P-ceramide C (C24) => 1D-myo-inositol 3-phosphate + ceramide-3 (C24)  (mitochondrion)
   Genes: PAS_chr4_0866

42. IPS phospholipase C (r_0623), EC 3.1.4.-
   H2O + inositol-P-ceramide C (C26) => 1D-myo-inositol 3-phosphate + ceramide-3 (C26)  (mitochondrion)
   Genes: PAS_chr4_0866

43. IPS phospholipase C (r_0624), EC 3.1.4.-
   H2O + inositol-P-ceramide D (C24) => 1D-myo-inositol 3-phosphate + ceramide-4 (C24)  (mitochondrion)
   Genes: PAS_chr4_0866

44. IPS phospholipase C (r_0625), EC 3.1.4.-
   H2O + inositol-P-ceramide D (C26) => 1D-myo-inositol 3-phosphate + ceramide-4 (C26)  (mitochondrion)
   Genes: PAS_chr4_0866

45. IPS phospholipase C (r_0626), EC 3.1.4.-
   H2O + mannosylinositol phosphorylceramide A (C24) => ceramide-1 (C24) + mannose-1D-myo-inositol 1-phosphate  (mitochondrion)
   Genes: PAS_chr4_0866

46. IPS phospholipase C (r_0627), EC 3.1.4.-
   H2O + mannosylinositol phosphorylceramide A (C26) => ceramide-1 (C26) + mannose-1D-myo-inositol 1-phosphate  (mitochondrion)
   Genes: PAS_chr4_0866

47. IPS phospholipase C (r_0628), EC 3.1.4.-
   H2O + mannosylinositol phosphorylceramide B' (C24) => ceramide-2' (C24) + mannose-1D-myo-inositol 1-phosphate  (mitochondrion)
   Genes: PAS_chr4_0866

48. IPS phospholipase C (r_0629), EC 3.1.4.-
   H2O + mannosylinositol phosphorylceramide B' (C26) => ceramide-2' (C26) + mannose-1D-myo-inositol 1-phosphate  (mitochondrion)
   Genes: PAS_chr4_0866

49. IPS phospholipase C (r_0630), EC 3.1.4.-
   H2O + mannosylinositol phosphorylceramide B (C24) => ceramide-2 (C24) + mannose-1D-myo-inositol 1-phosphate  (mitochondrion)
   Genes: PAS_chr4_0866

50. IPS phospholipase C (r_0631), EC 3.1.4.-
   H2O + mannosylinositol phosphorylceramide B (C26) => ceramide-2 (C26) + mannose-1D-myo-inositol 1-phosphate  (mitochondrion)
   Genes: PAS_chr4_0866

51. IPS phospholipase C (r_0632), EC 3.1.4.-
   H2O + mannosylinositol phosphorylceramide C (C24) => ceramide-3 (C24) + mannose-1D-myo-inositol 1-phosphate  (mitochondrion)
   Genes: PAS_chr4_0866

52. IPS phospholipase C (r_0633), EC 3.1.4.-
   H2O + mannosylinositol phosphorylceramide C (C26) => ceramide-3 (C26) + mannose-1D-myo-inositol 1-phosphate  (mitochondrion)
   Genes: PAS_chr4_0866

53. IPS phospholipase C (r_0634), EC 3.1.4.-
   H2O + mannosylinositol phosphorylceramide D (C24) => ceramide-4 (C24) + mannose-1D-myo-inositol 1-phosphate  (mitochondrion)
   Genes: PAS_chr4_0866

54. IPS phospholipase C (r_0635), EC 3.1.4.-
   H2O + mannosylinositol phosphorylceramide D (C26) => ceramide-4 (C26) + mannose-1D-myo-inositol 1-phosphate  (mitochondrion)
   Genes: PAS_chr4_0866

55. IPS phospholipase C (r_0636), EC 3.1.4.-
   H2O + inositol phosphomannosylinositol phosphoceramide A (C24) => ceramide-1 (C24) + mannose-(1D-myo-inositol 1-phosphate)2  (mitochondrion)
   Genes: PAS_chr4_0866

56. IPS phospholipase C (r_0637), EC 3.1.4.-
   H2O + inositol phosphomannosylinositol phosphoceramide A (C26) => ceramide-1 (C26) + mannose-(1D-myo-inositol 1-phosphate)2  (mitochondrion)
   Genes: PAS_chr4_0866

57. IPS phospholipase C (r_0638), EC 3.1.4.-
   H2O + inositol phosphomannosylinositol phosphoceramide B' (C24) => ceramide-2' (C24) + mannose-(1D-myo-inositol 1-phosphate)2  (mitochondrion)
   Genes: PAS_chr4_0866

58. IPS phospholipase C (r_0639), EC 3.1.4.-
   H2O + inositol phosphomannosylinositol phosphoceramide B' (C26) => ceramide-2' (C26) + mannose-(1D-myo-inositol 1-phosphate)2  (mitochondrion)
   Genes: PAS_chr4_0866

59. IPS phospholipase C (r_0640), EC 3.1.4.-
   H2O + inositol phosphomannosylinositol phosphoceramide B (C24) => ceramide-2 (C24) + mannose-(1D-myo-inositol 1-phosphate)2  (mitochondrion)
   Genes: PAS_chr4_0866

60. IPS phospholipase C (r_0641), EC 3.1.4.-
   H2O + inositol phosphomannosylinositol phosphoceramide B (C26) => ceramide-2 (C26) + mannose-(1D-myo-inositol 1-phosphate)2  (mitochondrion)
   Genes: PAS_chr4_0866

61. IPS phospholipase C (r_0642), EC 3.1.4.-
   H2O + inositol phosphomannosylinositol phosphoceramide C (C24) => ceramide-3 (C24) + mannose-(1D-myo-inositol 1-phosphate)2  (mitochondrion)
   Genes: PAS_chr4_0866

62. IPS phospholipase C (r_0643), EC 3.1.4.-
   H2O + inositol phosphomannosylinositol phosphoceramide C (C26) => ceramide-3 (C26) + mannose-(1D-myo-inositol 1-phosphate)2  (mitochondrion)
   Genes: PAS_chr4_0866

63. IPS phospholipase C (r_0644), EC 3.1.4.-
   H2O + inositol phosphomannosylinositol phosphoceramide D (C24) => ceramide-4 (C24) + mannose-(1D-myo-inositol 1-phosphate)2  (mitochondrion)
   Genes: PAS_chr4_0866

64. IPS phospholipase C (r_0645), EC 3.1.4.-
   H2O + inositol phosphomannosylinositol phosphoceramide D (C26) => ceramide-4 (C26) + mannose-(1D-myo-inositol 1-phosphate)2  (mitochondrion)
   Genes: PAS_chr4_0866

65. IPS phospholipase C (r_0646), EC 3.1.4.-
   H2O + inositol-P-ceramide A (C24) => 1D-myo-inositol 1-phosphate + ceramide-1 (C24)  (endoplasmic reticulum)
   Genes: PAS_chr4_0866

66. IPS phospholipase C (r_0647), EC 3.1.4.-
   H2O + inositol-P-ceramide A (C26) => 1D-myo-inositol 1-phosphate + ceramide-1 (C26)  (endoplasmic reticulum)
   Genes: PAS_chr4_0866

67. IPS phospholipase C (r_0648), EC 3.1.4.-
   H2O + inositol-P-ceramide B' (C24) => 1D-myo-inositol 1-phosphate + ceramide-2' (C24)  (endoplasmic reticulum)
   Genes: PAS_chr4_0866

68. IPS phospholipase C (r_0649), EC 3.1.4.-
   H2O + inositol-P-ceramide B' (C26) => 1D-myo-inositol 1-phosphate + ceramide-2' (C26)  (endoplasmic reticulum)
   Genes: PAS_chr4_0866

69. IPS phospholipase C (r_0650), EC 3.1.4.-
   H2O + inositol-P-ceramide B (C24) => 1D-myo-inositol 1-phosphate + ceramide-2 (C24)  (endoplasmic reticulum)
   Genes: PAS_chr4_0866

70. IPS phospholipase C (r_0651), EC 3.1.4.-
   H2O + inositol-P-ceramide B (C26) => 1D-myo-inositol 1-phosphate + ceramide-2 (C26)  (endoplasmic reticulum)
   Genes: PAS_chr4_0866

71. IPS phospholipase C (r_0652), EC 3.1.4.-
   H2O + inositol-P-ceramide C (C24) => 1D-myo-inositol 1-phosphate + ceramide-3 (C24)  (endoplasmic reticulum)
   Genes: PAS_chr4_0866

72. IPS phospholipase C (r_0653), EC 3.1.4.-
   H2O + inositol-P-ceramide C (C26) => 1D-myo-inositol 1-phosphate + ceramide-3 (C26)  (endoplasmic reticulum)
   Genes: PAS_chr4_0866

73. IPS phospholipase C (r_0654), EC 3.1.4.-
   H2O + inositol-P-ceramide D (C24) => 1D-myo-inositol 1-phosphate + ceramide-4 (C24)  (endoplasmic reticulum)
   Genes: PAS_chr4_0866

74. IPS phospholipase C (r_0655), EC 3.1.4.-
   H2O + inositol-P-ceramide D (C26) => 1D-myo-inositol 1-phosphate + ceramide-4 (C26)  (endoplasmic reticulum)
   Genes: PAS_chr4_0866

75. serine palmitotransferase (r_0993), EC 2.3.1.50
   L-serine + palmitoyl-CoA => 3-ketosphinganine + carbon dioxide + coenzyme A  (endoplasmic reticulum)
   Genes: PAS_chr3_0733 and PAS_FragB_0040

76. 3-dehydrosphinganine reductase (r_0041), EC 1.1.1.102
   3-ketosphinganine + 2 H+ + NADPH => NADP(+) + sphinganine  (endoplasmic reticulum)
   Genes: PAS_chr1-4_0149